L-phenylalanine biosynthesis in Phycisphaera mikurensis NBRC 102666

Class: Amino-acid biosynthesis. Proteins placed by automatic annotation (unreviewed entries).

Sub-pathway: phenylpyruvate from prephenate
Step 1 of 1: prephenate dehydratase (EC 4.2.1.51); chorismate mutase (EC 5.4.99.5). Genes: pheA (PSMK_11990, I0IDM0)
  prephenate + H(+) = 3-phenylpyruvate + CO2 + H2O [RHEA:21648]
  chorismate = prephenate [RHEA:13897]
